Organism: Camellia sinensis
Source: TeaCyc enzyme list, placed on PMN pathways by enzyme name (computationally predicted pathway/genome database)

Steps:
1. chorismate => prephenate (EC 5.4.99.5)
   enzyme: chorismate mutase, encoded by CSS0042106, CSS0042474, CSS0042755, CSS0022797, CSS0024860, CSS0002996, CSS0003620, CSS0004574, CSS0028036, CSS0011502, CSS0015222, CSS0049681, CSS0049703, CSS0018194, CSS0018372
2. prephenate + L-glutamate <=> L-arogenate + 2-oxoglutarate (EC 2.6.1.79)
   no enzyme is linked to this step in the database
3. H+ + L-arogenate => CO2 + H2O + L-phenylalanine (EC 4.2.1.91)
   enzyme: arogenate dehydratase, encoded by CSS0023512, CSS0002511, CSS0007556, CSS0008532, CSS0027999, CSS0009709, CSS0028944, CSS0010486, CSS0032292, CSS0032464, CSS0048392, CSS0037153, CSS0050458, CSS0016768, CSS0039256
4. L-arogenate + NADP+ => L-tyrosine + CO2 + NADPH (EC 1.3.1.78)
   enzyme: arogenate dehydrogenase, encoded by CSS0012905
   follows step 2

Genes (31): CSS0042106, CSS0042474, CSS0042755, CSS0022797, CSS0024860, CSS0002996, CSS0003620, CSS0004574, CSS0028036, CSS0011502, CSS0015222, CSS0049681, CSS0049703, CSS0018194, CSS0018372, CSS0023512, CSS0002511, CSS0007556, CSS0008532, CSS0027999, CSS0009709, CSS0028944, CSS0010486, CSS0032292, CSS0032464, CSS0048392, CSS0037153, CSS0050458, CSS0016768, CSS0039256, CSS0012905

This is the pathway superpathway of L-phenylalanine and L-tyrosine biosynthesis

Identifier: PWY-3481
Pathway class: Amino Acid Biosynthesis
Sub-pathways: L-phenylalanine biosynthesis II; L-tyrosine biosynthesis II
Evidence in the reference record: computational

Summary (from the reference record of this pathway):
The three aromatic amino acids tryptophan, tyrosine, and phenylalanine are all derived from a common precursor chorismate. In tyrosine and phenylalanine biosynthesis, chorismate is first converted to an intermediate prephenate. There are two possible routes to synthesize phenylalanine or tyrosine from the intermediate prephenate: 1) via arogenate by the activity of prephenate aminotransferase, illustrated here, or 2) via phenylpyruvate by the activity of prephenate dehydratase for phenylalanine synthesis, or via hydroxyphenylpyruvate by the activity of prephenate dehydrogenase for tyrosine synthesis. The latter route has been confirmed in many microorganisms including E.coli and yeast. In fact, the two alternative routes have been reported co-exist in microorganisms. However, compiling evidence suggests that many plants may only employ the arogenate route for phenylalanine and tyrosine synthesis. There is so far no sound evidence support the other route in plants.
